Methylglyoxal Metabolism in Blastopirellula marina DSM 3645
Subsystem of EMBL GEMs Blastopirellula marina DSM 3645, a genome-scale metabolic model of Blastopirellula marina DSM 3645. It holds 4 reactions and 3 genes.
The model file names no subsystems; reactions are grouped by the subsystem or pathway that their identifiers have in BiGG, VMH, KEGG or MetaCyc, so a group may be only a fragment of its pathway.

1. Hydroxyacylglutathione hydrolase, EC 3.1.2.6
   H2O + (R)-S-Lactoylglutathione -> Reduced glutathione + H+ + D-Lactate  (cytosol)
   Genes: WP_050769529.1

2. Methylglyoxal synthase, EC 4.2.3.3
   Dihydroxyacetone phosphate -> Methylglyoxal + Phosphate  (cytosol)
   Genes: none (spontaneous)

3. Aldose reductase (methylglyoxal), EC 1.1.1.-
   H+ + Methylglyoxal + Nicotinamide adenine dinucleotide phosphate - reduced -> Acetol + Nicotinamide adenine dinucleotide phosphate  (cytosol)
   Genes: WP_002655163.1

4. L-Lactaldehyde:NADP+ 1-oxidoreductase, EC 1.2.1.49
   H+ + Methylglyoxal + Nicotinamide adenine dinucleotide phosphate - reduced -> L-Lactaldehyde + Nicotinamide adenine dinucleotide phosphate  (cytosol)
   Genes: WP_002651075.1